Organism: Ostreibacterium oceani. Proteins placed by automatic annotation (unreviewed entries).

Member: glucose-6-phosphate isomerase (EC 5.3.1.9). Genes: pgi (GCU85_07885, A0A6N7EXH3)
  alpha-D-glucose 6-phosphate = beta-D-fructose 6-phosphate [RHEA:11816]
Member: triose-phosphate isomerase (EC 5.3.1.1). Genes: tpiA (GCU85_00150, A0A6N7ETA2)
  D-glyceraldehyde 3-phosphate = dihydroxyacetone phosphate [RHEA:18585]
Member: phosphoenolpyruvate carboxykinase (ATP) (EC 4.1.1.49). Genes: pckA (GCU85_04910, A0A6N7EUF7)
  oxaloacetate + ATP = phosphoenolpyruvate + ADP + CO2 [RHEA:18617]
Member: pyruvate carboxylase (EC 6.4.1.1). Genes: GCU85_02560 (A0A6N7EYQ9)
  hydrogencarbonate + pyruvate + ATP = oxaloacetate + ADP + phosphate + H(+) [RHEA:20844]

Pathway: gluconeogenesis (carbohydrate biosynthesis) in Ostreibacterium oceani.
